A KEGG organism pathway
Organism: Calonectris borealis (Cory's shearwater) (Eukaryotes > Animals > Birds > other Neoaves)
Genes are placed on KEGG's reference pathway by orthology. The organism may not use every step.
Only part of this genome's gene assignments is listed here.

Reactions:
  Ammonia => Carbamoyl phosphate. 2 ATP + Ammonia + CO2 + H2O <=> 2 ADP + Orthophosphate + Carbamoyl phosphate (R00149, EC 6.3.4.16). Catalysed by carbamoyl-phosphate synthase (ammonia): CPS1 (142083785).
  Ammonia => L-Glutamine. ATP + L-Glutamate + Ammonia <=> ADP + Orthophosphate + L-Glutamine (R00253, EC 6.3.1.2). Catalysed by glutamine synthetase: GLUL (142085134), 142091351.
  L-Glutamate <=> Ammonia. L-Glutamate + NAD+ + H2O <=> 2-Oxoglutarate + Ammonia + NADH + H+ (R00243, EC 1.4.1.3). Catalysed by glutamate dehydrogenase (NAD(P)+): GLUD1 (142084139), 142088513.
  L-Glutamate <=> Ammonia. L-Glutamate + NADP+ + H2O <=> 2-Oxoglutarate + Ammonia + NADPH + H+ (R00248, EC 1.4.1.3). Catalysed by glutamate dehydrogenase (NAD(P)+): GLUD1, 142088513.
  CO2 => HCO3-. HCO3- + H+ <=> CO2 + H2O (R10092, EC 4.2.1.1). Catalysed by carbonic anhydrase: 142074973, CA9 (142075877), 142078672, 142078673, 142078674, 142078675, CA8 (142078749), CA12 (142086466), CA7 (142087024), CA5A (142087387), 142089971, CA6 (142092187), CA14 (142094103); carbonic anhydrase 2: 142078668; carbonic anhydrase 4: CA4 (142090469).

The pathway described above: Nitrogen metabolism - Calonectris borealis (Cory's shearwater)
KEGG pathway cbor00910
Class: Metabolism > Energy metabolism
